Menaquinone biosynthesis in Pedobacter ginsenosidimutans

Class: Quinol/quinone metabolism. Proteins placed by automatic annotation (unreviewed entries).

Sub-pathway: menaquinol from 1,4-dihydroxy-2-naphthoate
Step 2 of 2: demethylmenaquinone methyltransferase (EC 2.1.1.163). Genes: menG (ASU31_13175, A0A0T5VPP2)
  a 2-demethylmenaquinol + S-adenosyl-L-methionine = a menaquinol + S-adenosyl-L-homocysteine + H(+) [RHEA:42640]

Not placed at a step:
Member: futalosine hydrolase (EC 3.2.2.26). Genes: mqnB (ASU31_15695, A0A0T5VMM1)
  futalosine + H2O = dehypoxanthine futalosine + hypoxanthine [RHEA:25904]
Member: 5,8-dihydroxy-2-naphthoate synthase (EC 4.1.99.29). Genes: mqnD (ASU31_15690, A0A0T5VMV0)
  cyclic dehypoxanthinylfutalosinate = 1,4-dihydroxy-6-naphthoate + dihydroxyacetone [RHEA:33087]
Member: chorismate dehydratase (EC 4.2.1.151). Genes: mqnA (ASU31_26825, A0A0T5VGL9)
  chorismate = 3-[(1-carboxyvinyl)-oxy]benzoate + H2O [RHEA:40051]
